Arachidonic acid metabolism - Microplitis demolitor
KEGG pathway mdl00590
Organism: Microplitis demolitor (Eukaryotes > Animals > Insects > Hymenoptera)
Genes are placed on KEGG's reference pathway by orthology. The organism may not use every step.
Class: Metabolism > Lipid metabolism

Reactions
Phosphatidylcholine <=> Arachidonate. Phosphatidylcholine + H2O <=> 1-Acyl-sn-glycero-3-phosphocholine + Arachidonate (R01317, EC 3.1.1.4). Catalysed by secretory phospholipase A2: 103568743, 103570877, 103573727, 103573728, 103573731, 103579412, GXIVsPLA2 (103580353), 106693374; phospholipase B1, membrane-associated: 103574893.
Prostaglandin F2alpha => 15-Keto-prostaglandin F2alpha. Prostaglandin F2alpha + NAD+ <=> 15-Keto-prostaglandin F2alpha + NADH + H+ (R02683, EC 1.1.1.141). Catalysed by 15-hydroxyprostaglandin dehydrogenase (NAD): 103569620, 103569621, 103577133.
Prostaglandin H2 <=> Prostaglandin E2 (R02265, EC 5.3.99.3). Catalysed by microsomal prostaglandin-E synthase 2: Su(P) (103579155); cytosolic prostaglandin-E synthase: p23 (103578121).
Prostaglandin E2 => (5Z,13E)-11alpha-Hydroxy-9,15-dioxoprost-5,13-dienoate. Prostaglandin E2 + NAD+ <=> (5Z,13E)-11alpha-Hydroxy-9,15-dioxoprost-5,13-dienoate + NADH + H+ (R02580, EC 1.1.1.141). Catalysed by 15-hydroxyprostaglandin dehydrogenase (NAD): 103569620, 103569621, 103577133.
(5Z,13E)-11alpha-Hydroxy-9,15-dioxoprost-5,13-dienoate => (5Z)-11alpha-Hydroxy-9,15-dioxoprostanoate. (5Z)-11alpha-Hydroxy-9,15-dioxoprostanoate + NAD+ <=> (5Z,13E)-11alpha-Hydroxy-9,15-dioxoprost-5,13-dienoate + NADH + H+ (R04556, EC 1.3.1.48). Catalysed by prostaglandin reductase 1: 103576433, 103576435, 103576436, 103578818.
(5Z,13E)-11alpha-Hydroxy-9,15-dioxoprost-5,13-dienoate => (5Z)-11alpha-Hydroxy-9,15-dioxoprostanoate. (5Z)-11alpha-Hydroxy-9,15-dioxoprostanoate + NADP+ <=> (5Z,13E)-11alpha-Hydroxy-9,15-dioxoprost-5,13-dienoate + NADPH + H+ (R04557, EC 1.3.1.48). Catalysed by prostaglandin reductase 1: 103576433, 103576435, 103576436, 103578818.
Prostaglandin H2 <=> Prostaglandin D2 (R02266, EC 5.3.99.2). Catalysed by prostaglandin-H2 D-isomerase / glutathione transferase: GstS4 (103572445), 103573129, 103573157, 103573316, 106694009.
15(S)-HPETE => (15S)-15-Hydroxy-5,8,11-cis-13-trans-eicosatetraenoate. 2 Glutathione + 15(S)-HPETE <=> Glutathione disulfide + (15S)-15-Hydroxy-5,8,11-cis-13-trans-eicosatetraenoate + H2O (R07035, EC 1.11.1.12). Catalysed by phospholipid-hydroperoxide glutathione peroxidase: 106693859.
Leukotriene B4 => 12-Keto-leukotriene B4. Leukotriene B4 + NAD+ <=> 12-Keto-leukotriene B4 + H+ + NADH (R03863, EC 1.3.1.48). Catalysed by prostaglandin reductase 1: 103576433, 103576435, 103576436, 103578818.
Leukotriene B4 => 12-Keto-leukotriene B4. Leukotriene B4 + NADP+ <=> 12-Keto-leukotriene B4 + H+ + NADPH (R03864, EC 1.3.1.48). Catalysed by prostaglandin reductase 1: 103576433, 103576435, 103576436, 103578818.
Leukotriene C4 => Leukotriene D4. Leukotriene C4 + H2O <=> Leukotriene D4 + L-Glutamate (R09875, EC 3.4.19.14). Catalysed by gamma-glutamyltranspeptidase / glutathione hydrolase / leukotriene-C4 hydrolase: 103568475, 103568479, 103576893, 103576894.
5(S)-HPETE => 5(S)-HETE. 2 Glutathione + 5(S)-HPETE <=> Glutathione disulfide + 5(S)-HETE + H2O (R07034, EC 1.11.1.12). Catalysed by phospholipid-hydroperoxide glutathione peroxidase: 106693859.
12(S)-HPETE => 12(S)-HETE. 2 Glutathione + 12(S)-HPETE <=> Glutathione disulfide + 12(S)-HETE + H2O (R13043, EC 1.11.1.12). Catalysed by phospholipid-hydroperoxide glutathione peroxidase: 106693859.
